Glycogen biosynthesis in Sinanaerobacter chloroacetimidivorans

Class: Glycan biosynthesis. Proteins placed by automatic annotation (unreviewed entries).

Member: glucose-1-phosphate adenylyltransferase (EC 2.7.7.27). Genes: glgC (KCX82_01400, A0A8J7VWV9)
  alpha-D-glucose 1-phosphate + ATP + H(+) = ADP-alpha-D-glucose + diphosphate [RHEA:12120]
Member: starch synthase (EC 2.4.1.21). Genes: glgA (KCX82_01410, A0A8J7VZQ8)
  [(1->4)-alpha-D-glucosyl](n) + ADP-alpha-D-glucose = [(1->4)-alpha-D-glucosyl](n+1) + ADP + H(+) [RHEA:18189]
Other members. Genes: glgB (KCX82_01395, A0A8J7VYT1)
